A KEGG organism pathway
Organism: Pyrenophora teres (Eukaryotes > Fungi > Ascomycetes > Dothideomycetes)
Derived from the reference map by orthology, which does not show that the pathway is active here.

[Interactions and regulation (reference wiring, genes placed by orthology)]
  PTT_11026 [HGS] binds PTT_13662 [TSG101].
  PTT_04918 [RAN] binds PTT_11145 [XPO1].

[Genes]
  PTT_11473: hypothetical protein [K06062; EC 2.3.1.48]
  PTT_15285: hypothetical protein [K06062; EC 2.3.1.48]
  PTT_04918: hypothetical protein [K07936]
  PTT_18538: hypothetical protein [K09578; EC 5.2.1.8]
  PTT_17937: SWI/SNF-related matrix-associated actin-dependent regulator of chromatin subfamily B member 1 [K11648]
  PTT_11026: hypothetical protein [K12182]
  PTT_13662: hypothetical protein [K12183]
  PTT_04366: hypothetical protein [K12194]
  PTT_14942: hypothetical protein [K12195]
  PTT_16168: hypothetical protein [K12196]
  PTT_18270: hypothetical protein [K12200]
  PTT_11145: hypothetical protein [K14290]
  PTT_13907: transcription elongation factor SPT4 [K15171]
  PTT_17536: transcription elongation factor SPT5 [K15172]
  PTT_10197: RNA polymerase II elongation factor ELL [K15183]
  PTT_18433: hypothetical protein [K15436]

This pathway is Viral life cycle - HIV-1 - Pyrenophora teres.
KEGG pathway pte03250
Class: Genetic Information Processing > Information processing in viruses
